Glycine biosynthesis in Pseudomonas thivervalensis

Class: Amino-acid biosynthesis. Proteins placed by automatic annotation (unreviewed entries).

Sub-pathway: glycine from L-serine
Step 1 of 1: glycine hydroxymethyltransferase (EC 2.1.2.1). Genes: glyA (CEQ51_26090, A0A176NL06), glyA (CEQ51_23505, A0A176NQM1), glyA (CEQ51_05810, A0A2Z4ZNT7)
  (6R)-5,10-methylene-5,6,7,8-tetrahydrofolate + glycine + H2O = (6S)-5,6,7,8-tetrahydrofolate + L-serine [RHEA:15481]
